Oxidative phosphorylation in Lederbergia lenta

Class: Energy metabolism. Proteins placed by automatic annotation (unreviewed entries).

Member: cytochrome-c oxidase (EC 7.1.1.9). Genes: ctaD (NCTC4824_02792, A0A2X4WCT7)
  4 Fe(II)-[cytochrome c] + O2 + 8 H(+)(in) = 4 Fe(III)-[cytochrome c] + 2 H2O + 4 H(+)(out) [RHEA:11436]
Member: cytochrome-c oxidase (EC 7.1.1.9). Genes: qoxB (NCTC4824_01009, A0A2X4VTL2)
  4 Fe(II)-[cytochrome c] + O2 + 8 H(+)(in) = 4 Fe(III)-[cytochrome c] + 2 H2O + 4 H(+)(out) [RHEA:11436]
  2 a quinol + O2 = 2 a quinone + 2 H2O [RHEA:55376]
